Protoporphyrin-IX biosynthesis in Streptomyces mimosae

Class: Porphyrin-containing compound metabolism. Proteins placed by automatic annotation (unreviewed entries).

Sub-pathway: 5-aminolevulinate from L-glutamyl-tRNA(Glu)
Step 1 of 2: glutamyl-tRNA reductase (EC 1.2.1.70). Genes: hemA (FH607_029480, A0A5N5ZQZ4)
  (S)-4-amino-5-oxopentanoate + tRNA(Glu) + NADP(+) = L-glutamyl-tRNA(Glu) + NADPH + H(+) [RHEA:12344]
Step 2 of 2: glutamate-1-semialdehyde 2,1-aminomutase (EC 5.4.3.8). Genes: hemL (FH607_029540, A0A5N5ZR33)
  (S)-4-amino-5-oxopentanoate = 5-aminolevulinate [RHEA:14265]

Sub-pathway: coproporphyrinogen-III from 5-aminolevulinate
Step 1 of 4: porphobilinogen synthase (EC 4.2.1.24). Genes: hemB (FH607_029495, A0A5N5ZPB8)
  2 5-aminolevulinate = porphobilinogen + 2 H2O + H(+) [RHEA:24064]
Step 4 of 4: uroporphyrinogen decarboxylase (EC 4.1.1.37). Genes: hemE (FH607_007575, A0A5N6AJG7)
  uroporphyrinogen III + 4 H(+) = coproporphyrinogen III + 4 CO2 [RHEA:19865]
